# Nicotinate and nicotinamide metabolism - Ideonella dechloratans
KEGG pathway idc00760
Organism: Ideonella dechloratans (Prokaryotes > Bacteria > Betaproteobacteria > Ideonella)
The steps and any description are KEGG's general ones. This genome's genes are matched to them by orthology.
Class: Metabolism > Metabolism of cofactors and vitamins

[NAD biosynthesis, aspartate => quinolinate => NAD (module M00115, complete in this genome)]
Step 1: L-Aspartate => Iminoaspartate. L-Aspartate + Oxygen <=> Iminoaspartate + Hydrogen peroxide (R00481, EC 1.4.3.16). Catalysed by L-aspartate oxidase: nadB (LRM40_09900).
Step 2: Iminoaspartate => Quinolinate. Quinolinate + 2 H2O + Orthophosphate <=> Iminoaspartate + Glycerone phosphate (R04292, EC 2.5.1.72). Catalysed by quinolinate synthase: nadA (LRM40_09885).
Step 3: Quinolinate => Nicotinate D-ribonucleotide. Nicotinate D-ribonucleotide + Diphosphate + CO2 <=> Quinolinate + 5-Phospho-alpha-D-ribose 1-diphosphate (R03348, EC 2.4.2.19). Catalysed by nicotinate-nucleotide pyrophosphorylase (carboxylating): nadC (LRM40_09890).
Step 4: Nicotinate D-ribonucleotide <=> Deamino-NAD+. ATP + Nicotinate D-ribonucleotide <=> Diphosphate + Deamino-NAD+ (R03005, EC 2.7.7.18). Catalysed by nicotinate-nucleotide adenylyltransferase: nadD (LRM40_06520).
Step 5: Deamino-NAD+ => NAD+. ATP + Deamino-NAD+ + L-Glutamine + H2O <=> AMP + Diphosphate + NAD+ + L-Glutamate (R00257, EC 6.3.5.1). Catalysed by NAD+ synthase (glutamine-hydrolysing): LRM40_11355.

[Further reactions]
Succinate semialdehyde => Succinate. Succinate semialdehyde + NAD+ + H2O <=> Succinate + NADH + H+ (R00713, EC 1.2.1.16). Catalysed by succinate-semialdehyde dehydrogenase / glutarate-semialdehyde dehydrogenase: LRM40_08230.
Succinate semialdehyde => Succinate. Succinate semialdehyde + NADP+ + H2O <=> Succinate + NADPH + H+ (R00714, EC 1.2.1.16, 1.2.1.79). Catalysed by succinate-semialdehyde dehydrogenase / glutarate-semialdehyde dehydrogenase: LRM40_08230.
Nicotinate D-ribonucleotide <=> Nicotinate. Nicotinate D-ribonucleotide + Diphosphate + ADP + Orthophosphate <=> Nicotinate + 5-Phospho-alpha-D-ribose 1-diphosphate + ATP + H2O + H+ (R01724, EC 6.3.4.21). Catalysed by nicotinate phosphoribosyltransferase: pncB (LRM40_19350).
Nicotinate D-ribonucleotide => Nicotinate D-ribonucleoside. Nicotinate D-ribonucleotide + H2O <=> Nicotinate D-ribonucleoside + Orthophosphate (R03346, EC 3.1.3.5). Catalysed by 5'-nucleotidase: LRM40_01420, LRM40_04860, LRM40_14415; 5'/3'-nucleotidase: surE (LRM40_12370).
Nicotinamide D-ribonucleotide <=> NAD+. ATP + Nicotinamide D-ribonucleotide <=> Diphosphate + NAD+ (R00137, EC 2.7.7.18). Catalysed by nicotinate-nucleotide adenylyltransferase: nadD.
NAD+ => NADP+. ATP + NAD+ <=> ADP + NADP+ (R00104, EC 2.7.1.23). Catalysed by NAD+ kinase: LRM40_04210.
NAD+ <=> NADP+. NADPH + NAD+ + H+ <=> NADP+ + NADH + H+ (R13176, EC 7.1.1.1). Catalysed by proton-translocating NAD(P)+ transhydrogenase subunit alpha: LRM40_17650, LRM40_17655; proton-translocating NAD(P)+ transhydrogenase subunit beta: LRM40_17665.
Nicotinamide D-ribonucleotide => Nicotinate D-ribonucleotide. Nicotinamide D-ribonucleotide + H2O <=> Nicotinate D-ribonucleotide + Ammonia (R02322, EC 3.5.1.42). Catalysed by nicotinamide-nucleotide amidase: LRM40_16345.
Nicotinamide D-ribonucleotide => Nicotinamide-beta-riboside. Nicotinamide D-ribonucleotide + H2O <=> Nicotinamide-beta-riboside + Orthophosphate (R02323, EC 3.1.3.5). Catalysed by 5'-nucleotidase: LRM40_01420, LRM40_04860, LRM40_14415; 5'/3'-nucleotidase: surE.

[Modules complete in this genome]
NAD biosynthesis, aspartate => quinolinate => NAD (M00115)
